Methionine biosynthesis in Hippea maritima DSM 10411

Genome GCF_000194135.1 (Campylobacterota); 4 of 10 orthologous groups present.

- ThrA, Homoserine dehydrogenase (COG0460; EC 1.1.1.3): HIPMA_RS04440 (WP_013681872.1, 432 aa)
- MetH1, Methionine synthase I (cobalamin-dependent), methyltransferase domain (COG0646; EC 2.1.1.13): HIPMA_RS04890 (WP_013681958.1, 806 aa)
- MetH2, Methionine synthase I, cobalamin-binding domain (COG1410; EC 2.1.1.13): HIPMA_RS04890 (WP_013681958.1, 806 aa)
- MetK, S-adenosylmethionine synthetase (COG0192; EC 2.5.1.6): HIPMA_RS04640 (WP_013681912.1, 386 aa)
Not found in this genome: MetA (COG1897), MetC (COG0626), MET2 (COG2021), MET17 (COG2873), MetE (COG0620), MetK2 (COG1812)
